# Taurine and hypotaurine metabolism - Tessaracoccus flavus
KEGG pathway tfl00430
Organism: Tessaracoccus flavus (Prokaryotes > Bacteria > Actinomycetota > Tessaracoccus)
Genes are placed on KEGG's reference pathway by orthology. The organism may not use every step.
Class: Metabolism > Metabolism of other amino acids

Phosphate acetyltransferase-acetate kinase pathway, acetyl-CoA => acetate (module M00579, complete in this genome)
Step 1: Acetyl-CoA <=> Acetyl phosphate. Acetyl-CoA + Orthophosphate <=> CoA + Acetyl phosphate (R00230, EC 2.3.1.8). Catalysed by phosphate acetyltransferase: RPIT_14425.
Step 2: Acetyl phosphate <=> Acetate. ATP + Acetate <=> ADP + Acetyl phosphate (R00315, EC 2.7.2.1). Catalysed by acetate kinase: RPIT_14420.

Further reactions
L-Alanine <=> Pyruvate. L-Alanine + NAD+ + H2O <=> Pyruvate + Ammonia + NADH + H+ (R00396, EC 1.4.1.1). Catalysed by alanine dehydrogenase: RPIT_13030.

Modules complete in this genome
Phosphate acetyltransferase-acetate kinase pathway, acetyl-CoA => acetate (M00579)
